Malonyl-CoA biosynthesis in Anaerofustis stercorihominis DSM 17244

Class: Lipid metabolism. Proteins placed by automatic annotation (unreviewed entries).

Sub-pathway: malonyl-CoA from acetyl-CoA
Step 1 of 1: biotin carboxylase (EC 6.3.4.14). Genes: accC (ANASTE_02103, B1CA69)
  N(6)-biotinyl-L-lysyl-[protein] + hydrogencarbonate + ATP = N(6)-carboxybiotinyl-L-lysyl-[protein] + ADP + phosphate + H(+) [RHEA:13501]
Step 1 of 1: acetyl-CoA carboxytransferase (EC 2.1.3.15). Genes: accD (ANASTE_02104, B1CA70), accA (ANASTE_02105, B1CA71)
  N(6)-carboxybiotinyl-L-lysyl-[protein] + acetyl-CoA = N(6)-biotinyl-L-lysyl-[protein] + malonyl-CoA [RHEA:54728]
